MapMan bin: Vesicle trafficking > post-Golgi trafficking > vesicle tethering > RAB-GTPase activities > H-class RAB GTPase
Species: Coffea canephora
Database: MapMan bin assignment (PLAZA 5.0)
Identifier: 22.3.4.1.8
Parent bin: Vesicle trafficking > post-Golgi trafficking > vesicle tethering > RAB-GTPase activities

Genes assigned to this bin (2):
- Cc02_g25670
- Cc07_g15170
